# Nutrient uptake > nitrogen assimilation > ammonium assimilation > glutamate synthase activities

Organism: Physcomitrium patens
Source: MapMan bin assignment (MapMan store resource 542)

Nutrient uptake > nitrogen assimilation > ammonium assimilation > glutamate synthase activities > Fd-dependent glutamate synthase (Fd-GOGAT) (2):
pp3c7_6520v3.1, pp3c8_17940v3.1

Nutrient uptake > nitrogen assimilation > ammonium assimilation > glutamate synthase activities > NADH-dependent glutamate synthase (NADH-GOGAT) (4):
pp3c10_8200v3.1 pp3c14_8740v3.1 pp3c16_19110v3.1 pp3c5_20080v3.1

Identifier: 25.1.4.2
Parent bin: Nutrient uptake > nitrogen assimilation > ammonium assimilation
Child terms with annotated genes: Nutrient uptake > nitrogen assimilation > ammonium assimilation > glutamate synthase activities > Fd-dependent glutamate synthase (Fd-GOGAT) (2); Nutrient uptake > nitrogen assimilation > ammonium assimilation > glutamate synthase activities > NADH-dependent glutamate synthase (NADH-GOGAT) (4)
